A KEGG organism pathway
Organism: Betta splendens (Siamese fighting fish) (Eukaryotes > Animals > Fishes > other Teleostei)
Genes are placed on KEGG's reference pathway by orthology. The organism may not use every step.

## Reaction sequence 1
Step 1: Acetyl-[acyl-carrier protein] + Malonyl-[acyl-carrier protein] => Acetoacetyl-[acp]. Acetyl-[acyl-carrier protein] + Malonyl-[acyl-carrier protein] <=> Acetoacetyl-[acp] + CO2 + Acyl-carrier protein (R04355, EC 2.3.1.179, 2.3.1.85). Catalysed by fatty acid synthase, animal type: fasn (114845882); 3-oxoacyl-[acyl-carrier-protein] synthase II: oxsm (114865483).
Step 2: Acetoacetyl-[acp] <=> (3R)-3-Hydroxybutanoyl-[acyl-carrier protein]. (3R)-3-Hydroxybutanoyl-[acyl-carrier protein] + NADP+ <=> Acetoacetyl-[acp] + NADPH + H+ (R04533, EC 2.3.1.85, 1.1.1.-). Catalysed by fatty acid synthase, animal type: fasn; carbonyl reductase 4 / 3-oxoacyl-[acyl-carrier protein] reductase beta subunit: cbr4 (114853188).
Step 3: (3R)-3-Hydroxybutanoyl-[acyl-carrier protein] <=> But-2-enoyl-[acyl-carrier protein]. (3R)-3-Hydroxybutanoyl-[acyl-carrier protein] <=> But-2-enoyl-[acyl-carrier protein] + H2O (R04428, EC 2.3.1.85, 4.2.1.-). Catalysed by fatty acid synthase, animal type: fasn; 3-hydroxyacyl-thioester dehydratase, animal type: 114855987.
Step 4: But-2-enoyl-[acyl-carrier protein] <=> Butyryl-[acp]. Butyryl-[acp] + NADP+ <=> But-2-enoyl-[acyl-carrier protein] + NADPH + H+ (R04430, EC 2.3.1.85, 1.3.1.-). Catalysed by fatty acid synthase, animal type: fasn; mitochondrial enoyl-[acyl-carrier protein] reductase / trans-2-enoyl-CoA reductase: mecr (114843262).
Step 5: Butyryl-[acp] + Malonyl-[acyl-carrier protein] => 3-Oxohexanoyl-[acp]. Butyryl-[acp] + Malonyl-[acyl-carrier protein] <=> 3-Oxohexanoyl-[acp] + CO2 + Acyl-carrier protein (R04952, EC 2.3.1.179, 2.3.1.85). Catalysed by fatty acid synthase, animal type: fasn; 3-oxoacyl-[acyl-carrier-protein] synthase II: oxsm.
Step 6: 3-Oxohexanoyl-[acp] <=> (3R)-3-Hydroxyhexanoyl-[acyl-carrier protein]. (3R)-3-Hydroxyhexanoyl-[acyl-carrier protein] + NADP+ <=> 3-Oxohexanoyl-[acp] + NADPH + H+ (R04953, EC 2.3.1.85, 1.1.1.-). Catalysed by fatty acid synthase, animal type: fasn; carbonyl reductase 4 / 3-oxoacyl-[acyl-carrier protein] reductase beta subunit: cbr4.
Step 7: (3R)-3-Hydroxyhexanoyl-[acyl-carrier protein] <=> trans-Hex-2-enoyl-[acp]. (3R)-3-Hydroxyhexanoyl-[acyl-carrier protein] <=> trans-Hex-2-enoyl-[acp] + H2O (R04954, EC 2.3.1.85, 4.2.1.-). Catalysed by fatty acid synthase, animal type: fasn; 3-hydroxyacyl-thioester dehydratase, animal type: 114855987.
Step 8: trans-Hex-2-enoyl-[acp] <=> Hexanoyl-[acp]. Hexanoyl-[acp] + NADP+ <=> trans-Hex-2-enoyl-[acp] + NADPH + H+ (R04956, EC 2.3.1.85, 1.3.1.-). Catalysed by fatty acid synthase, animal type: fasn; mitochondrial enoyl-[acyl-carrier protein] reductase / trans-2-enoyl-CoA reductase: mecr.
Step 9: Hexanoyl-[acp] + Malonyl-[acyl-carrier protein] => 3-Oxooctanoyl-[acp]. Hexanoyl-[acp] + Malonyl-[acyl-carrier protein] <=> 3-Oxooctanoyl-[acp] + CO2 + Acyl-carrier protein (R04957, EC 2.3.1.179, 2.3.1.85). Catalysed by fatty acid synthase, animal type: fasn; 3-oxoacyl-[acyl-carrier-protein] synthase II: oxsm.
Step 10: 3-Oxooctanoyl-[acp] <=> (3R)-3-Hydroxyoctanoyl-[acyl-carrier protein]. (3R)-3-Hydroxyoctanoyl-[acyl-carrier protein] + NADP+ <=> 3-Oxooctanoyl-[acp] + NADPH + H+ (R04536, EC 2.3.1.85, 1.1.1.-). Catalysed by fatty acid synthase, animal type: fasn; carbonyl reductase 4 / 3-oxoacyl-[acyl-carrier protein] reductase beta subunit: cbr4.
Step 11: (3R)-3-Hydroxyoctanoyl-[acyl-carrier protein] <=> trans-Oct-2-enoyl-[acp]. (3R)-3-Hydroxyoctanoyl-[acyl-carrier protein] <=> trans-Oct-2-enoyl-[acp] + H2O (R04537, EC 2.3.1.85, 4.2.1.-). Catalysed by fatty acid synthase, animal type: fasn; 3-hydroxyacyl-thioester dehydratase, animal type: 114855987.
Step 12: trans-Oct-2-enoyl-[acp] <=> Octanoyl-[acp]. Octanoyl-[acp] + NADP+ <=> trans-Oct-2-enoyl-[acp] + NADPH + H+ (R04959, EC 2.3.1.85, 1.3.1.-). Catalysed by fatty acid synthase, animal type: fasn; mitochondrial enoyl-[acyl-carrier protein] reductase / trans-2-enoyl-CoA reductase: mecr.
Step 13: Octanoyl-[acp] + Malonyl-[acyl-carrier protein] => 3-Oxodecanoyl-[acp]. Octanoyl-[acp] + Malonyl-[acyl-carrier protein] <=> 3-Oxodecanoyl-[acp] + CO2 + Acyl-carrier protein (R04960, EC 2.3.1.179, 2.3.1.85). Catalysed by fatty acid synthase, animal type: fasn; 3-oxoacyl-[acyl-carrier-protein] synthase II: oxsm.
Step 14: 3-Oxodecanoyl-[acp] <=> (3R)-3-Hydroxydecanoyl-[acyl-carrier protein]. (3R)-3-Hydroxydecanoyl-[acyl-carrier protein] + NADP+ <=> 3-Oxodecanoyl-[acp] + NADPH (R04534, EC 2.3.1.85, 1.1.1.-). Catalysed by fatty acid synthase, animal type: fasn; carbonyl reductase 4 / 3-oxoacyl-[acyl-carrier protein] reductase beta subunit: cbr4.
Step 15: (3R)-3-Hydroxydecanoyl-[acyl-carrier protein] <=> trans-Dec-2-enoyl-[acp]. (3R)-3-Hydroxydecanoyl-[acyl-carrier protein] <=> trans-Dec-2-enoyl-[acp] + H2O (R04535, EC 2.3.1.85, 4.2.1.-). Catalysed by fatty acid synthase, animal type: fasn; 3-hydroxyacyl-thioester dehydratase, animal type: 114855987.
Step 16: trans-Dec-2-enoyl-[acp] <=> Decanoyl-[acp]. Decanoyl-[acp] + NADP+ <=> trans-Dec-2-enoyl-[acp] + NADPH + H+ (R04962, EC 2.3.1.85, 1.3.1.-). Catalysed by fatty acid synthase, animal type: fasn; mitochondrial enoyl-[acyl-carrier protein] reductase / trans-2-enoyl-CoA reductase: mecr.
Step 17: Decanoyl-[acp] + Malonyl-[acyl-carrier protein] => 3-Oxododecanoyl-[acp]. Decanoyl-[acp] + Malonyl-[acyl-carrier protein] <=> 3-Oxododecanoyl-[acp] + CO2 + Acyl-carrier protein (R04963, EC 2.3.1.179, 2.3.1.85). Catalysed by fatty acid synthase, animal type: fasn; 3-oxoacyl-[acyl-carrier-protein] synthase II: oxsm.
Step 18: 3-Oxododecanoyl-[acp] <=> (3R)-3-Hydroxydodecanoyl-[acyl-carrier protein]. (3R)-3-Hydroxydodecanoyl-[acyl-carrier protein] + NADP+ <=> 3-Oxododecanoyl-[acp] + NADPH + H+ (R04964, EC 2.3.1.85, 1.1.1.-). Catalysed by fatty acid synthase, animal type: fasn; carbonyl reductase 4 / 3-oxoacyl-[acyl-carrier protein] reductase beta subunit: cbr4.
Step 19: (3R)-3-Hydroxydodecanoyl-[acyl-carrier protein] <=> trans-Dodec-2-enoyl-[acp]. (3R)-3-Hydroxydodecanoyl-[acyl-carrier protein] <=> trans-Dodec-2-enoyl-[acp] + H2O (R04965, EC 2.3.1.85, 4.2.1.-). Catalysed by fatty acid synthase, animal type: fasn; 3-hydroxyacyl-thioester dehydratase, animal type: 114855987.
Step 20: trans-Dodec-2-enoyl-[acp] <=> Dodecanoyl-[acyl-carrier protein]. Dodecanoyl-[acyl-carrier protein] + NADP+ <=> trans-Dodec-2-enoyl-[acp] + NADPH + H+ (R04725, EC 2.3.1.85, 1.3.1.-). Catalysed by fatty acid synthase, animal type: fasn; mitochondrial enoyl-[acyl-carrier protein] reductase / trans-2-enoyl-CoA reductase: mecr.
Step 21: Dodecanoyl-[acyl-carrier protein] + Malonyl-[acyl-carrier protein] => 3-Oxotetradecanoyl-[acp]. Dodecanoyl-[acyl-carrier protein] + Malonyl-[acyl-carrier protein] <=> 3-Oxotetradecanoyl-[acp] + CO2 + Acyl-carrier protein (R04726, EC 2.3.1.179, 2.3.1.85). Catalysed by fatty acid synthase, animal type: fasn; 3-oxoacyl-[acyl-carrier-protein] synthase II: oxsm.
Step 22: 3-Oxotetradecanoyl-[acp] <=> (3R)-3-Hydroxytetradecanoyl-[acyl-carrier protein]. (3R)-3-Hydroxytetradecanoyl-[acyl-carrier protein] + NADP+ <=> 3-Oxotetradecanoyl-[acp] + NADPH + H+ (R04566, EC 2.3.1.85, 1.1.1.-). Catalysed by fatty acid synthase, animal type: fasn; carbonyl reductase 4 / 3-oxoacyl-[acyl-carrier protein] reductase beta subunit: cbr4.
Step 23: (3R)-3-Hydroxytetradecanoyl-[acyl-carrier protein] <=> trans-Tetradec-2-enoyl-[acp]. (3R)-3-Hydroxytetradecanoyl-[acyl-carrier protein] <=> trans-Tetradec-2-enoyl-[acp] + H2O (R04568, EC 2.3.1.85, 4.2.1.-). Catalysed by fatty acid synthase, animal type: fasn; 3-hydroxyacyl-thioester dehydratase, animal type: 114855987.
Step 24: trans-Tetradec-2-enoyl-[acp] <=> Tetradecanoyl-[acp]. Tetradecanoyl-[acp] + NADP+ <=> trans-Tetradec-2-enoyl-[acp] + NADPH + H+ (R04967, EC 2.3.1.85, 1.3.1.-). Catalysed by fatty acid synthase, animal type: fasn; mitochondrial enoyl-[acyl-carrier protein] reductase / trans-2-enoyl-CoA reductase: mecr.
Step 25: Tetradecanoyl-[acp] + Malonyl-[acyl-carrier protein] => 3-Oxohexadecanoyl-[acp]. Tetradecanoyl-[acp] + Malonyl-[acyl-carrier protein] <=> 3-Oxohexadecanoyl-[acp] + CO2 + Acyl-carrier protein (R04968, EC 2.3.1.179, 2.3.1.85). Catalysed by fatty acid synthase, animal type: fasn; 3-oxoacyl-[acyl-carrier-protein] synthase II: oxsm.
Step 26: 3-Oxohexadecanoyl-[acp] <=> (3R)-3-Hydroxypalmitoyl-[acyl-carrier protein]. (3R)-3-Hydroxypalmitoyl-[acyl-carrier protein] + NADP+ <=> 3-Oxohexadecanoyl-[acp] + NADPH + H+ (R04543, EC 2.3.1.85, 1.1.1.-). Catalysed by fatty acid synthase, animal type: fasn; carbonyl reductase 4 / 3-oxoacyl-[acyl-carrier protein] reductase beta subunit: cbr4.
Step 27: (3R)-3-Hydroxypalmitoyl-[acyl-carrier protein] <=> trans-Hexadec-2-enoyl-[acp]. (3R)-3-Hydroxypalmitoyl-[acyl-carrier protein] <=> trans-Hexadec-2-enoyl-[acp] + H2O (R04544, EC 2.3.1.85, 4.2.1.-). Catalysed by fatty acid synthase, animal type: fasn; 3-hydroxyacyl-thioester dehydratase, animal type: 114855987.
Step 28: trans-Hexadec-2-enoyl-[acp] <=> Hexadecanoyl-[acp]. Hexadecanoyl-[acp] + NADP+ <=> trans-Hexadec-2-enoyl-[acp] + NADPH + H+ (R04970, EC 2.3.1.85, 1.3.1.-). Catalysed by fatty acid synthase, animal type: fasn; mitochondrial enoyl-[acyl-carrier protein] reductase / trans-2-enoyl-CoA reductase: mecr.

## Reaction sequence 2
Step 1: Acetyl-CoA <=> Malonyl-CoA. ATP + Acetyl-CoA + HCO3- <=> ADP + Orthophosphate + Malonyl-CoA (R00742, EC 6.4.1.2). Catalysed by acetyl-CoA carboxylase / biotin carboxylase 2: acacb (114862068); acetyl-CoA carboxylase / biotin carboxylase 1: acaca (114869239).
Step 2: Malonyl-CoA => Malonyl-[acyl-carrier protein]. Malonyl-CoA + Acyl-carrier protein <=> CoA + Malonyl-[acyl-carrier protein] (R01626, EC 2.3.1.39, 2.3.1.85). Catalysed by [acyl-carrier-protein] S-malonyltransferase: mcat (114862708); fatty acid synthase, animal type: fasn.
Step 3: From the substrate of step 1: Acetyl-CoA => Acetyl-[acyl-carrier protein]. Acetyl-CoA + Acyl-carrier protein <=> CoA + Acetyl-[acyl-carrier protein] (R01624, EC 2.3.1.85). Catalysed by fatty acid synthase, animal type: fasn.
Step 4: Acetyl-[acyl-carrier protein] + Malonyl-[acyl-carrier protein] => Acetoacetyl-[acp]. Reaction R04355 (fasn, oxsm), as in step 1 of reaction sequence 1.

## Further reactions
  Hexadecanoic acid => Palmitoyl-CoA. ATP + Hexadecanoic acid + CoA <=> AMP + Palmitoyl-CoA + Diphosphate (R01280, EC 6.2.1.3). Catalysed by long-chain-fatty-acid---CoA ligase: acsl3b (114843998), acsl5 (114846434), acsl3a (114867692), acsl1a (114854670), acsl6 (114869398), acsl2 (114863154), acsl4a (114863938), 114864609; long-chain-fatty-acid---CoA ligase: acsbg2 (114853542), 114862036.
  Acyl-[acyl-carrier protein] + Malonyl-[acyl-carrier protein] => 3-Oxoacyl-[acyl-carrier protein]. Acyl-[acyl-carrier protein] + Malonyl-[acyl-carrier protein] <=> 3-Oxoacyl-[acyl-carrier protein] + CO2 + Acyl-carrier protein (R02768, EC 2.3.1.179). Catalysed by 3-oxoacyl-[acyl-carrier-protein] synthase II: oxsm.
  3-Oxoacyl-[acyl-carrier protein] <=> (3R)-3-Hydroxyacyl-[acyl-carrier protein]. (3R)-3-Hydroxyacyl-[acyl-carrier protein] + NADP+ <=> 3-Oxoacyl-[acyl-carrier protein] + NADPH + H+ (R02767, EC 1.1.1.-). Catalysed by carbonyl reductase 4 / 3-oxoacyl-[acyl-carrier protein] reductase beta subunit: cbr4.
  (3R)-3-Hydroxyacyl-[acyl-carrier protein] <=> trans-2,3-Dehydroacyl-[acyl-carrier protein]. (3R)-3-Hydroxyacyl-[acyl-carrier protein] <=> trans-2,3-Dehydroacyl-[acyl-carrier protein] + H2O (R10208, EC 4.2.1.-). Catalysed by 3-hydroxyacyl-thioester dehydratase, animal type: 114855987.
  trans-2,3-Dehydroacyl-[acyl-carrier protein] <=> Acyl-[acyl-carrier protein]. Acyl-[acyl-carrier protein] + NADP+ <=> trans-2,3-Dehydroacyl-[acyl-carrier protein] + NADPH + H+ (R01404, EC 1.3.1.-). Catalysed by fatty acid synthase, animal type: fasn; mitochondrial enoyl-[acyl-carrier protein] reductase / trans-2-enoyl-CoA reductase: mecr.
  Hexadecanoyl-[acp] + Malonyl-[acyl-carrier protein] => 3-Oxostearoyl-[acp]. Hexadecanoyl-[acp] + Malonyl-[acyl-carrier protein] <=> 3-Oxostearoyl-[acp] + Acyl-carrier protein + CO2 (R07762, EC 2.3.1.179). Catalysed by 3-oxoacyl-[acyl-carrier-protein] synthase II: oxsm.
  Octanoyl-[acp] => Octanoic acid. Octanoyl-[acp] + H2O <=> Acyl-carrier protein + Octanoic acid (R08157, EC 3.1.2.21). Catalysed by medium-chain acyl-[acyl-carrier-protein] hydrolase: olah (114865427).
  Decanoyl-[acp] => Decanoic acid. Decanoyl-[acp] + H2O <=> Acyl-carrier protein + Decanoic acid (R08158, EC 3.1.2.21). Catalysed by medium-chain acyl-[acyl-carrier-protein] hydrolase: olah.
  Dodecanoyl-[acyl-carrier protein] => Dodecanoic acid. Dodecanoyl-[acyl-carrier protein] + H2O <=> Acyl-carrier protein + Dodecanoic acid (R04014, EC 3.1.2.21). Catalysed by medium-chain acyl-[acyl-carrier-protein] hydrolase: olah.
  Tetradecanoyl-[acp] => Tetradecanoic acid. Tetradecanoyl-[acp] + H2O <=> Acyl-carrier protein + Tetradecanoic acid (R08159, EC 3.1.2.14). Catalysed by fatty acid synthase, animal type: fasn.
  Hexadecanoyl-[acp] => Hexadecanoic acid. Hexadecanoyl-[acp] + H2O <=> Acyl-carrier protein + Hexadecanoic acid (R01706, EC 2.3.1.85). Catalysed by fatty acid synthase, animal type: fasn.
  Malonyl-CoA + Acetyl-CoA => Long-chain fatty acid. Acetyl-CoA + n Malonyl-CoA + 2n NADPH + 2n H+ <=> Long-chain fatty acid + n CO2 + 2n NADP+ + (n+1) CoA + n H2O (R05188, EC 2.3.1.85). Catalysed by fatty acid synthase, animal type: fasn.
  Long-chain fatty acid => Long-chain acyl-CoA. ATP + Long-chain fatty acid + CoA <=> AMP + Diphosphate + Long-chain acyl-CoA (R00390, EC 6.2.1.3). Catalysed by long-chain-fatty-acid---CoA ligase: acsl3b, acsl5, acsl3a, acsl1a, acsl6, acsl2, acsl4a, 114864609; long-chain-fatty-acid---CoA ligase: acsbg2, 114862036.
  Malonate => Malonyl-CoA. ATP + Malonate + CoA <=> AMP + Diphosphate + Malonyl-CoA (R12300, EC 6.2.1.76, 6.2.1.-). Catalysed by malonyl-CoA/methylmalonyl-CoA synthetase: acsf3 (114851768).
  Long-chain acyl-[acyl-carrier protein] => Long-chain fatty acid. Long-chain acyl-[acyl-carrier protein] + H2O <=> Acyl-carrier protein + Long-chain fatty acid (R12329, EC 3.1.2.21). Catalysed by medium-chain acyl-[acyl-carrier-protein] hydrolase: olah.

## Other genes on the map
  hsd17b8 (114866168): estradiol 17-beta-dehydrogenase 8 [K13370; EC 1.1.1.62, 1.1.1.239]

## Compounds on the reference map, across all species
Acetyl-CoA; Malonyl-CoA; Palmitoyl-CoA; Acyl-[acyl-carrier protein]; Acyl-carrier protein; Hexadecanoic acid; Malonate; Long-chain fatty acid; 3-Oxoacyl-[acyl-carrier protein]; trans-2,3-Dehydroacyl-[acyl-carrier protein]; (9Z)-Octadecenoic acid; Oleoyl-[acyl-carrier protein]; Malonyl-[acyl-carrier protein]; (3R)-3-Hydroxyacyl-[acyl-carrier protein]; Octadecanoic acid; Decanoic acid; Dodecanoic acid; Long-chain acyl-CoA; Acetyl-[acyl-carrier protein]; Octadecanoyl-[acyl-carrier protein]; cis-Dec-3-enoyl-[acp]; But-2-enoyl-[acyl-carrier protein]; (3R)-3-Hydroxybutanoyl-[acyl-carrier protein]; (3R)-3-Hydroxydecanoyl-[acyl-carrier protein]; (3R)-3-Hydroxyoctanoyl-[acyl-carrier protein]; (3R)-3-Hydroxypalmitoyl-[acyl-carrier protein]; (3R)-3-Hydroxytetradecanoyl-[acyl-carrier protein]; Dodecanoyl-[acyl-carrier protein]; Acetoacetyl-[acp]; Butyryl-[acp]; 3-Oxohexanoyl-[acp]; (3R)-3-Hydroxyhexanoyl-[acyl-carrier protein]; trans-Hex-2-enoyl-[acp]; Hexanoyl-[acp]; 3-Oxooctanoyl-[acp]; trans-Oct-2-enoyl-[acp]; Octanoyl-[acp]; 3-Oxodecanoyl-[acp]; trans-Dec-2-enoyl-[acp]; Decanoyl-[acp]; 3-Oxododecanoyl-[acp]; (3R)-3-Hydroxydodecanoyl-[acyl-carrier protein]; trans-Dodec-2-enoyl-[acp]; 3-Oxotetradecanoyl-[acp]; trans-Tetradec-2-enoyl-[acp]; Tetradecanoyl-[acp]; 3-Oxohexadecanoyl-[acp]; trans-Hexadec-2-enoyl-[acp]; Hexadecanoyl-[acp]; Octanoic acid; Tetradecanoic acid; (9Z)-Hexadecenoic acid; 3-Oxostearoyl-[acp]; (3R)-3-Hydroxyoctadecanoyl-[acyl-carrier protein]; (2E)-Octadecenoyl-[acp]; Hexadecenoyl-[acyl-carrier protein]; Long-chain acyl-[acyl-carrier protein]; n-7 Unsaturated acyl-[acyl-carrier protein]

This pathway is Fatty acid biosynthesis - Betta splendens (Siamese fighting fish).
KEGG pathway bspl00061
Class: Metabolism > Lipid metabolism

## Modules complete in this genome
  beta-Oxidation, acyl-CoA synthesis (M00086)
  Fatty acid biosynthesis, initiation (M00082)
  Fatty acid biosynthesis, elongation (M00083)
  Fatty acid biosynthesis in mitochondria, animals (M00873)

## Related pathways
  Citrate cycle (TCA cycle); Fatty acid elongation; Fatty acid degradation; beta-Alanine metabolism; Glycerolipid metabolism; Glycerophospholipid metabolism; Pyruvate metabolism; Lipoic acid metabolism
